A KEGG organism pathway
Organism: Streptococcus troglodytae (Prokaryotes > Bacteria > Bacilli > Streptococcus)
The steps and any description are KEGG's general ones. This genome's genes are matched to them by orthology.

## Reaction sequence 1
Step 1: Dimethylallyl diphosphate + Isopentenyl diphosphate => Geranyl diphosphate. Dimethylallyl diphosphate + Isopentenyl diphosphate <=> Diphosphate + Geranyl diphosphate (R01658, EC 2.5.1.1). Catalysed by geranylgeranyl diphosphate synthase, type II: SRT_15390.
Step 2: Geranyl diphosphate + Isopentenyl diphosphate => trans,trans-Farnesyl diphosphate. Geranyl diphosphate + Isopentenyl diphosphate <=> Diphosphate + trans,trans-Farnesyl diphosphate (R02003, EC 2.5.1.10). Catalysed by geranylgeranyl diphosphate synthase, type II: SRT_15390.
Step 3: trans,trans-Farnesyl diphosphate + Isopentenyl diphosphate => Geranylgeranyl diphosphate. trans,trans-Farnesyl diphosphate + Isopentenyl diphosphate <=> Diphosphate + Geranylgeranyl diphosphate (R02061, EC 2.5.1.29). Catalysed by geranylgeranyl diphosphate synthase, type II: SRT_15390.

## Reaction sequence 2 (genes listed for only part of it)
Step 1: Acetyl-CoA <=> Acetoacetyl-CoA. Reaction R00238. No gene is listed for this step.
Step 2: Acetoacetyl-CoA + Acetyl-CoA => (S)-3-Hydroxy-3-methylglutaryl-CoA. (S)-3-Hydroxy-3-methylglutaryl-CoA + CoA <=> Acetyl-CoA + H2O + Acetoacetyl-CoA (R01978, EC 2.3.3.10). Catalysed by hydroxymethylglutaryl-CoA synthase: SRT_11510.
Step 3: (S)-3-Hydroxy-3-methylglutaryl-CoA => (R)-Mevalonate. Reaction R02082. No gene is listed for this step.
Step 4: (R)-Mevalonate => (R)-5-Phosphomevalonate. ATP + (R)-Mevalonate <=> ADP + (R)-5-Phosphomevalonate (R02245, EC 2.7.1.36). Catalysed by mevalonate kinase: SRT_01740.
Step 5: (R)-5-Phosphomevalonate => (R)-5-Diphosphomevalonate. ATP + (R)-5-Phosphomevalonate <=> ADP + (R)-5-Diphosphomevalonate (R03245, EC 2.7.4.2). Catalysed by phosphomevalonate kinase: SRT_11570.
Step 6: (R)-5-Diphosphomevalonate => Isopentenyl diphosphate. ATP + (R)-5-Diphosphomevalonate <=> ADP + Orthophosphate + Isopentenyl diphosphate + CO2 (R01121, EC 4.1.1.33). Catalysed by diphosphomevalonate decarboxylase: SRT_11580.
Step 7: Isopentenyl diphosphate <=> Dimethylallyl diphosphate (R01123, EC 5.3.3.2). Catalysed by isopentenyl-diphosphate Delta-isomerase: SRT_11560.

## Further reactions
  (S)-3-Hydroxy-3-methylglutaryl-CoA <=> (R)-Mevalonate. (R)-Mevalonate + CoA + 2 NAD+ <=> (S)-3-Hydroxy-3-methylglutaryl-CoA + 2 NADH + 2 H+ (R02081, EC 1.1.1.88). Catalysed by hydroxymethylglutaryl-CoA reductase: mvaA (SRT_11520), mvaA (SRT_11530).
  D-Glyceraldehyde 3-phosphate + Pyruvate <=> 1-Deoxy-D-xylulose 5-phosphate. Pyruvate + D-Glyceraldehyde 3-phosphate <=> 1-Deoxy-D-xylulose 5-phosphate + CO2 (R05636, EC 2.2.1.7). Catalysed by 1-deoxy-D-xylulose-5-phosphate synthase: dxs (SRT_05610).
  4-(Cytidine 5'-diphospho)-2-C-methyl-D-erythritol => 2-Phospho-4-(cytidine 5'-diphospho)-2-C-methyl-D-erythritol. 4-(Cytidine 5'-diphospho)-2-C-methyl-D-erythritol + ATP <=> 2-Phospho-4-(cytidine 5'-diphospho)-2-C-methyl-D-erythritol + ADP (R05634, EC 2.7.1.148). Catalysed by 4-diphosphocytidyl-2-C-methyl-D-erythritol kinase: ipk (SRT_01830).
  trans,trans-Farnesyl diphosphate => di-trans,poly-cis-Undecaprenyl diphosphate. trans,trans-Farnesyl diphosphate + 8 Isopentenyl diphosphate <=> di-trans,poly-cis-Undecaprenyl diphosphate + 8 Diphosphate (R06447, EC 2.5.1.31). Catalysed by undecaprenyl diphosphate synthase: uppS (SRT_03520).

The pathway described above: Terpenoid backbone biosynthesis - Streptococcus troglodytae
KEGG pathway strg00900
Class: Metabolism > Metabolism of terpenoids and polyketides

## Modules complete in this genome
  C10-C20 isoprenoid biosynthesis, bacteria (M00364)
